Pathway: Flavonoid biosynthesis - Actinidia eriantha (wild kiwifruit)
KEGG pathway aew00941
Organism: Actinidia eriantha (wild kiwifruit) (Eukaryotes > Plants > Eudicots > Actinidiaceae)
Genes are placed on KEGG's reference pathway by orthology. The organism may not use every step.
Class: Metabolism > Biosynthesis of other secondary metabolites

## Flavonoid biosynthesis, naringenin => pelargonidin (module M00138, complete in this genome)
(1) Naringenin => Dihydrokaempferol. Naringenin + 2-Oxoglutarate + Oxygen <=> Dihydrokaempferol + Succinate + CO2 (R02444, EC 1.14.11.9). Catalysed by naringenin 3-dioxygenase: 130783998, 130785573, 130786885, 130786914.
(2) Dihydrokaempferol => cis-3,4-Leucopelargonidin. cis-3,4-Leucopelargonidin + NADP+ <=> Dihydrokaempferol + NADPH + H+ (R03123, EC 1.1.1.219). Catalysed by bifunctional dihydroflavonol 4-reductase/flavanone 4-reductase: 130758800, 130783480, 130784840.
(3) cis-3,4-Leucopelargonidin => Pelargonidin. cis-3,4-Leucopelargonidin + 2-Oxoglutarate + Oxygen <=> Pelargonidin + Succinate + CO2 + 2 H2O (R04276, EC 1.14.20.4). Catalysed by anthocyanidin synthase: 130765742, 130773081, 130795865.

## Flavanone biosynthesis, p-coumaroyl-CoA => liquiritigenin (module M00940, partly present)
(1) p-Coumaroyl-CoA => Isoliquiritigenin. p-Coumaroyl-CoA + 3 Malonyl-CoA + NADPH + H+ <=> Isoliquiritigenin + 4 CoA + 3 CO2 + NADP+ + H2O (R06568, EC 2.3.1.170). Catalysed by chalcone synthase: 130749989, 130759582, 130760407, 130775767, 130782360, 130782361.
(2) Isoliquiritigenin <=> Liquiritigenin (R06556, EC 5.5.1.6). Catalysed by chalcone isomerase: 130758292, 130760074, 130764015, CHIL (130769823), 130772450, 130775704.

## Further reactions
* Naringenin => Eriodictyol. Naringenin + [Reduced NADPH---hemoprotein reductase] + Oxygen <=> Eriodictyol + [Oxidized NADPH---hemoprotein reductase] + H2O (R02442, EC 1.14.14.81, 1.14.14.82). Catalysed by flavonoid 3'-monooxygenase: TT7 (130750375); flavonoid 3',5'-hydroxylase: 130770099, 130770165, 130788865.
* Luteolin => Tricetin. Luteolin + [Reduced NADPH---hemoprotein reductase] + Oxygen <=> Tricetin + [Oxidized NADPH---hemoprotein reductase] + H2O (R10260, EC 1.14.14.81). Catalysed by flavonoid 3',5'-hydroxylase: 130770099, 130770165, 130788865.
* Eriodictyol => Taxifolin. Eriodictyol + 2-Oxoglutarate + Oxygen <=> Taxifolin + Succinate + CO2 (R03640, EC 1.14.11.9). Catalysed by naringenin 3-dioxygenase: 130783998, 130785573, 130786885, 130786914.
* Taxifolin => Quercetin. Taxifolin + 2-Oxoglutarate + Oxygen <=> Quercetin + Succinate + CO2 + H2O (R02160, EC 1.14.20.6). Catalysed by flavonol synthase: 130758149, 130776385, 130786229.
* Quercetin => Myricetin. Quercetin + [Reduced NADPH---hemoprotein reductase] + Oxygen <=> Myricetin + [Oxidized NADPH---hemoprotein reductase] + H2O (R10258, EC 1.14.14.81). Catalysed by flavonoid 3',5'-hydroxylase: 130770099, 130770165, 130788865.
* Taxifolin => Leucocyanidin. Leucocyanidin + NADP+ <=> Taxifolin + NADPH + H+ (R03636, EC 1.1.1.219). Catalysed by bifunctional dihydroflavonol 4-reductase/flavanone 4-reductase: 130758800, 130783480, 130784840.
* Leucocyanidin => Cyanidin. Cyanidin + Succinate + CO2 + 2 H2O <=> Leucocyanidin + 2-Oxoglutarate + Oxygen + H+ (R05036, EC 1.14.20.4). Catalysed by anthocyanidin synthase: 130765742, 130773081, 130795865.
* Leucocyanidin => Taxifolin. Leucocyanidin + 2-Oxoglutarate + Oxygen <=> Taxifolin + Succinate + CO2 + H2O (R05723, EC 1.14.20.4). Catalysed by anthocyanidin synthase: 130765742, 130773081, 130795865.
* Taxifolin => Dihydromyricetin. Taxifolin + [Reduced NADPH---hemoprotein reductase] + Oxygen <=> Dihydromyricetin + [Oxidized NADPH---hemoprotein reductase] + H2O (R03639, EC 1.14.14.81). Catalysed by flavonoid 3',5'-hydroxylase: 130770099, 130770165, 130788865.
* Dihydromyricetin => Leucodelphinidin. Leucodelphinidin + NADP+ <=> Dihydromyricetin + NADPH + H+ (R05038, EC 1.1.1.219). Catalysed by bifunctional dihydroflavonol 4-reductase/flavanone 4-reductase: 130758800, 130783480, 130784840.
* Leucodelphinidin => Delphinidin. Delphinidin + Succinate + CO2 + 2 H2O <=> Leucodelphinidin + 2-Oxoglutarate + Oxygen + H+ (R05037, EC 1.14.20.4). Catalysed by anthocyanidin synthase: 130765742, 130773081, 130795865.
* Leucodelphinidin => (+)-Gallocatechin. Leucodelphinidin + NADPH + H+ <=> (+)-Gallocatechin + NADP+ + H2O (R06533, EC 1.17.1.3). Catalysed by leucoanthocyanidin reductase: 130755474, 130761006, 130765196, 130772573, 130790641, 130792909.
* Dihydromyricetin => Myricetin. Dihydromyricetin + 2-Oxoglutarate + Oxygen <=> Myricetin + Succinate + CO2 + H2O (R06539, EC 1.14.20.6). Catalysed by flavonol synthase: 130758149, 130776385, 130786229.
* Leucocyanidin => (+)-Catechin. Leucocyanidin + NADPH + H+ <=> (+)-Catechin + NADP+ + H2O (R06532, EC 1.17.1.3). Catalysed by leucoanthocyanidin reductase: 130755474, 130761006, 130765196, 130772573, 130790641, 130792909.
* Eriodictyol => Luteoforol. Luteoforol + NADP+ <=> Eriodictyol + NADPH + H+ (R04901, EC 1.1.1.234). Catalysed by bifunctional dihydroflavonol 4-reductase/flavanone 4-reductase: 130758800, 130783480, 130784840.
* Eriodictyol => Pentahydroxyflavanone. Eriodictyol + [Reduced NADPH---hemoprotein reductase] + Oxygen <=> Pentahydroxyflavanone + [Oxidized NADPH---hemoprotein reductase] + H2O (R04902, EC 1.14.14.81). Catalysed by flavonoid 3',5'-hydroxylase: 130770099, 130770165, 130788865.
* Pentahydroxyflavanone => Dihydromyricetin. Pentahydroxyflavanone + 2-Oxoglutarate + Oxygen <=> Dihydromyricetin + Succinate + CO2 (R05039, EC 1.14.11.9). Catalysed by naringenin 3-dioxygenase: 130783998, 130785573, 130786885, 130786914.
* Apigenin => Luteolin. Apigenin + [Reduced NADPH---hemoprotein reductase] + Oxygen <=> Luteolin + [Oxidized NADPH---hemoprotein reductase] + H2O (R06537, EC 1.14.14.81, 1.14.14.82). Catalysed by flavonoid 3'-monooxygenase: TT7; flavonoid 3',5'-hydroxylase: 130770099, 130770165, 130788865.
* Naringenin => Apiforol. Naringenin + NADPH + H+ <=> Apiforol + NADP+ (R06610, EC 1.1.1.234). Catalysed by bifunctional dihydroflavonol 4-reductase/flavanone 4-reductase: 130758800, 130783480, 130784840.
* Dihydrokaempferol => Taxifolin. Dihydrokaempferol + [Reduced NADPH---hemoprotein reductase] + Oxygen <=> Taxifolin + [Oxidized NADPH---hemoprotein reductase] + H2O (R03124, EC 1.14.14.81, 1.14.14.82). Catalysed by flavonoid 3'-monooxygenase: TT7; flavonoid 3',5'-hydroxylase: 130770099, 130770165, 130788865.
* Dihydrokaempferol => Kaempferol. Dihydrokaempferol + 2-Oxoglutarate + Oxygen <=> Kaempferol + Succinate + CO2 + H2O (R03126, EC 1.14.20.6). Catalysed by flavonol synthase: 130758149, 130776385, 130786229.
* Kaempferol => Quercetin. Kaempferol + [Reduced NADPH---hemoprotein reductase] + Oxygen <=> Quercetin + [Oxidized NADPH---hemoprotein reductase] + H2O (R06538, EC 1.14.14.81, 1.14.14.82). Catalysed by flavonoid 3'-monooxygenase: TT7; flavonoid 3',5'-hydroxylase: 130770099, 130770165, 130788865.
* cis-3,4-Leucopelargonidin => Dihydrokaempferol. cis-3,4-Leucopelargonidin + 2-Oxoglutarate + Oxygen <=> Dihydrokaempferol + Succinate + CO2 + H2O (R06540, EC 1.14.20.4). Catalysed by anthocyanidin synthase: 130765742, 130773081, 130795865.
* cis-3,4-Leucopelargonidin => Afzelechin. cis-3,4-Leucopelargonidin + NADPH + H+ <=> Afzelechin + NADP+ + H2O (R06615, EC 1.17.1.3). Catalysed by leucoanthocyanidin reductase: 130755474, 130761006, 130765196, 130772573, 130790641, 130792909.
* p-Coumaroyl-CoA => Naringenin chalcone. p-Coumaroyl-CoA + 3 Malonyl-CoA <=> Naringenin chalcone + 4 CoA + 3 CO2 (R01613, EC 2.3.1.74). Catalysed by chalcone synthase: 130749989, 130759582, 130760407, 130775767, 130782360, 130782361.
* Naringenin chalcone => Naringenin. Naringenin <=> Naringenin chalcone (R02446, EC 5.5.1.6). Catalysed by chalcone isomerase: 130758292, 130760074, 130764015, CHIL, 130772450, 130775704.
* p-Coumaroyl-CoA => 4-Coumaroylshikimate. p-Coumaroyl-CoA + Shikimate <=> CoA + 4-Coumaroylshikimate (R02416, EC 2.3.1.133). Catalysed by shikimate O-hydroxycinnamoyltransferase: 130750166, 130758162, 130767315, 130771231, 130773001, 130773004, 130773011, 130773013, 130773014, 130773015, 130773041, 130773042, 130775532, 130777225, 130782149, SHT (130783465), 130788394, 130788395, 130788402, 130789768, 130790612, 130790650, 130790710, 130790722, 130790755, 130790790, 130790956, 130790957, 130791428, 130791515, 130791516.
* 4-Coumaroylshikimate => 5-O-Caffeoylshikimic acid. 4-Coumaroylshikimate + [Reduced NADPH---hemoprotein reductase] + Oxygen <=> 5-O-Caffeoylshikimic acid + [Oxidized NADPH---hemoprotein reductase] + H2O (R06582, EC 1.14.14.96). Catalysed by 5-O-(4-coumaroyl)-D-quinate 3'-monooxygenase: 130755199, 130777412, 130786255.
* 5-O-Caffeoylshikimic acid => Caffeoyl-CoA. 5-O-Caffeoylshikimic acid + CoA <=> Caffeoyl-CoA + Shikimate (R07433, EC 2.3.1.133). Catalysed by shikimate O-hydroxycinnamoyltransferase: 130750166, 130758162, 130767315, 130771231, 130773001, 130773004, 130773011, 130773013, 130773014, 130773015, 130773041, 130773042, 130775532, 130777225, 130782149, SHT, 130788394, 130788395, 130788402, 130789768, 130790612, 130790650, 130790710, 130790722, 130790755, 130790790, 130790956, 130790957, 130791428, 130791515, 130791516.
* Caffeoyl-CoA => Feruloyl-CoA. S-Adenosyl-L-methionine + Caffeoyl-CoA <=> S-Adenosyl-L-homocysteine + Feruloyl-CoA (R01942, EC 2.1.1.104). Catalysed by caffeoyl-CoA O-methyltransferase: 130757131, 130768292, 130780878, CCOAOMT1 (130786218), 130788783.
* Feruloyl-CoA => Homoeriodictyol chalcone. Feruloyl-CoA + 3 Malonyl-CoA <=> Homoeriodictyol chalcone + 4 CoA + 3 CO2 (R07989, EC 2.3.1.74). Catalysed by chalcone synthase: 130749989, 130759582, 130760407, 130775767, 130782360, 130782361.
* Caffeoyl-CoA => Eriodictyol chalcone. Caffeoyl-CoA + 3 Malonyl-CoA <=> Eriodictyol chalcone + 4 CoA + 3 CO2 (R07988, EC 2.3.1.74). Catalysed by chalcone synthase: 130749989, 130759582, 130760407, 130775767, 130782360, 130782361.
* p-Coumaroyl-CoA => p-Coumaroyl quinic acid. p-Coumaroyl-CoA + Quinate <=> CoA + p-Coumaroyl quinic acid (R07432, EC 2.3.1.133). Catalysed by shikimate O-hydroxycinnamoyltransferase: 130750166, 130758162, 130767315, 130771231, 130773001, 130773004, 130773011, 130773013, 130773014, 130773015, 130773041, 130773042, 130775532, 130777225, 130782149, SHT, 130788394, 130788395, 130788402, 130789768, 130790612, 130790650, 130790710, 130790722, 130790755, 130790790, 130790956, 130790957, 130791428, 130791515, 130791516.
* p-Coumaroyl quinic acid => Chlorogenate. p-Coumaroyl quinic acid + [Reduced NADPH---hemoprotein reductase] + Oxygen <=> Chlorogenate + [Oxidized NADPH---hemoprotein reductase] + H2O (R04342, EC 1.14.14.96). Catalysed by 5-O-(4-coumaroyl)-D-quinate 3'-monooxygenase: 130755199, 130777412, 130786255.
* Chlorogenate => Caffeoyl-CoA. Caffeoyl-CoA + Quinate <=> CoA + Chlorogenate (R01945, EC 2.3.1.133). Catalysed by shikimate O-hydroxycinnamoyltransferase: 130750166, 130758162, 130767315, 130771231, 130773001, 130773004, 130773011, 130773013, 130773014, 130773015, 130773041, 130773042, 130775532, 130777225, 130782149, SHT, 130788394, 130788395, 130788402, 130789768, 130790612, 130790650, 130790710, 130790722, 130790755, 130790790, 130790956, 130790957, 130791428, 130791515, 130791516.
* Dihydro-4-coumaroyl-CoA => Phloretin. Dihydro-4-coumaroyl-CoA + 3 Malonyl-CoA <=> Phloretin + 4 CoA + 3 CO2 (R12117, EC 2.3.1.74). Catalysed by chalcone synthase: 130749989, 130759582, 130760407, 130775767, 130782360, 130782361.
* Phloretin => Phlorizin. UDP-glucose + Phloretin <=> UDP + Phlorizin (R12088, EC 2.4.1.357). Catalysed by phlorizin synthase: 130777499.
* Butein <=> Butin (R07995, EC 5.5.1.6). Catalysed by chalcone isomerase: 130758292, 130760074, 130764015, CHIL, 130772450, 130775704.
* Butin => Fustin. Butin + 2-Oxoglutarate + Oxygen <=> Fustin + Succinate + CO2 (R07997, EC 1.14.11.9). Catalysed by naringenin 3-dioxygenase: 130783998, 130785573, 130786885, 130786914.
* Fustin => Fisetinidol-4beta-ol. Fisetinidol-4beta-ol + NADP+ <=> Fustin + NADPH + H+ (R07999, EC 1.1.1.219). Catalysed by bifunctional dihydroflavonol 4-reductase/flavanone 4-reductase: 130758800, 130783480, 130784840.
* Liquiritigenin => Garbanzol. Liquiritigenin + 2-Oxoglutarate + Oxygen <=> Garbanzol + Succinate + CO2 (R07996, EC 1.14.11.9). Catalysed by naringenin 3-dioxygenase: 130783998, 130785573, 130786885, 130786914.
* Garbanzol => 5-Deoxyleucopelargonidin. 5-Deoxyleucopelargonidin + NADP+ <=> Garbanzol + NADPH + H+ (R07998, EC 1.1.1.219). Catalysed by bifunctional dihydroflavonol 4-reductase/flavanone 4-reductase: 130758800, 130783480, 130784840.
* Garbanzol => Fustin. Garbanzol + [Reduced NADPH---hemoprotein reductase] + Oxygen <=> Fustin + [Oxidized NADPH---hemoprotein reductase] + H2O (R08032, EC 1.14.14.82). Catalysed by flavonoid 3'-monooxygenase: TT7.
* Liquiritigenin => Butin. Liquiritigenin + [Reduced NADPH---hemoprotein reductase] + Oxygen <=> Butin + [Oxidized NADPH---hemoprotein reductase] + H2O (R08002, EC 1.14.14.82). Catalysed by flavonoid 3'-monooxygenase: TT7.
* Cinnamoyl-CoA => Pinocembrin chalcone. Cinnamoyl-CoA + 3 Malonyl-CoA <=> Pinocembrin chalcone + 4 CoA + 3 CO2 (R07987, EC 2.3.1.74). Catalysed by chalcone synthase: 130749989, 130759582, 130760407, 130775767, 130782360, 130782361.
* Pinocembrin chalcone <=> Pinocembrin (R07990, EC 5.5.1.6). Catalysed by chalcone isomerase: 130758292, 130760074, 130764015, CHIL, 130772450, 130775704.
* Pinocembrin => Pinobanksin. Pinocembrin + 2-Oxoglutarate + Oxygen <=> Pinobanksin + Succinate + CO2 (R07993, EC 1.14.11.9). Catalysed by naringenin 3-dioxygenase: 130783998, 130785573, 130786885, 130786914.
* Pinobanksin => Galangin. Pinobanksin + 2-Oxoglutarate + Oxygen <=> Galangin + Succinate + CO2 + H2O (R08082, EC 1.14.20.6). Catalysed by flavonol synthase: 130758149, 130776385, 130786229.
* Cinnamoyl-CoA => p-Coumaroyl-CoA. Cinnamoyl-CoA + [Reduced NADPH---hemoprotein reductase] + Oxygen <=> p-Coumaroyl-CoA + [Oxidized NADPH---hemoprotein reductase] + H2O (R08815, EC 1.14.14.91). Catalysed by trans-cinnamate 4-monooxygenase: 130769778, 130782095, 130795822.

## Modules complete in this genome
* Flavanone biosynthesis, phenylalanine => naringenin (M00137)
* Flavonoid biosynthesis, naringenin => pelargonidin (M00138)
